Purine nucleoside salvage in Murinocardiopsis flavida

Class: Purine metabolism. Proteins placed by automatic annotation (unreviewed entries).

Member: purine-nucleoside phosphorylase (EC 2.4.2.1). Genes: CLV63_111141 (A0A2P8DH67), CLV63_10924 (A0A2P8DIJ9)
  a purine 2'-deoxy-D-ribonucleoside + phosphate = a purine nucleobase + 2-deoxy-alpha-D-ribose 1-phosphate [RHEA:36431]
